# Protein homeostasis > ubiquitin-proteasome system > ubiquitin-fold protein conjugation > Cullin-based ubiquitylation complexes > CUL3-BTB E3 ubiquitin ligase complexes

Organism: Lolium perenne
Source: MapMan bin assignment (PLAZA 5.0)

Protein homeostasis > ubiquitin-proteasome system > ubiquitin-fold protein conjugation > Cullin-based ubiquitylation complexes > CUL3-BTB E3 ubiquitin ligase complexes > scaffold component CUL3 (3):
- V3.Lp_chr6_0G15860
- V3.Lp_chr7_0.1G6902
- V3.Lp_chr2_0G22610

Protein homeostasis > ubiquitin-proteasome system > ubiquitin-fold protein conjugation > Cullin-based ubiquitylation complexes > CUL3-BTB E3 ubiquitin ligase complexes > BTB/POZ substrate adaptor activities (32):
- V3.Lp_chr2_0G11440
- V3.Lp_chr2_0G13512
- V3.Lp_chr2_0G15942
- V3.Lp_chr2_0G15946
- V3.Lp_chr2_0G24216
- V3.Lp_chr3_0G21572
- V3.Lp_chr3_0G25768
- V3.Lp_chr4_0G12512
- V3.Lp_chr4_0G18536
- V3.Lp_chr4_0G20138
- V3.Lp_chr4_0G2014
- V3.Lp_chr4_0G2026
- V3.Lp_chr4_0G2028
- V3.Lp_chr4_0G2030
- V3.Lp_chr4_0G2068
- V3.Lp_chr4_0G23568
- V3.Lp_chr4_0G24226
- V3.Lp_chr4_0G24276
- V3.Lp_chr4_0G3284
- V3.Lp_chr4_0G4046
- V3.Lp_chr4_0G6674
- V3.Lp_chr4_0G7188
- V3.Lp_chr4_0G9816
- V3.Lp_chr5_0G13048
- V3.Lp_chr5_0G15174
- V3.Lp_chr5_0G18428
- V3.Lp_chr5_0G3160
- V3.Lp_chr6_0G11014
- V3.Lp_chr7_0.1G1558
- V3.Lp_chr7_0.1G3426
- V3.Lp_chr7_0.1G8074
- V3.Lp_chr7_0.1G8650

Identifier: 19.2.2.8.2
Parent bin: Protein homeostasis > ubiquitin-proteasome system > ubiquitin-fold protein conjugation > Cullin-based ubiquitylation complexes
Child terms with annotated genes: Protein homeostasis > ubiquitin-proteasome system > ubiquitin-fold protein conjugation > Cullin-based ubiquitylation complexes > CUL3-BTB E3 ubiquitin ligase complexes > scaffold component CUL3 (3); Protein homeostasis > ubiquitin-proteasome system > ubiquitin-fold protein conjugation > Cullin-based ubiquitylation complexes > CUL3-BTB E3 ubiquitin ligase complexes > BTB/POZ substrate adaptor activities (32)
